Purine nucleoside salvage in Microbacterium aurum

Class: Purine metabolism. Proteins placed by automatic annotation (unreviewed entries).

Member: purine-nucleoside phosphorylase (EC 2.4.2.1). Genes: BOH66_13035 (A0A1P8UAB6)
  a purine 2'-deoxy-D-ribonucleoside + phosphate = a purine nucleobase + 2-deoxy-alpha-D-ribose 1-phosphate [RHEA:36431]
